Fructose and mannose metabolism in Botryotinia fuckeliana (strain B05.10)
Subsystem of Path2Models BMID000000141780, a genome-scale metabolic model of Botryotinia fuckeliana (strain B05.10). It holds 16 reactions and 20 genes.
The model assigns no subsystems; reactions are grouped by the KEGG pathway of their KEGG reaction, so a group may be only a fragment of its pathway. Arrows are two-way because the pipeline did not curate directions.

reaction | equation | compartment | EC | gene rule | PMID
MNXR2184_i: D-fructose-1,6-bisphosphate D-glyceraldehyde-3-phosphate-lyase (glycerone-phosphate-forming) | D-fructofuranose 1,6-bisphosphate(4-) <=> D-glyceraldehyde 3-phosphate + glycerone phosphate | intracellular | 4.1.2.13 | Bcfba1 [BC1G_04836] or BCIN_07g03760 [BC1G_12564] | -
MNXR5115_i: D-glyceraldehyde-3-phosphate aldose-ketose-isomerase | glycerone phosphate <=> D-glyceraldehyde 3-phosphate | intracellular | 5.3.1.1 | BCIN_08g05220 [BC1G_08882] | -
MNXR2185_i: D-Fructose 1-phosphate D-glyceraldehyde-3-phosphate-lyase | D-glyceraldehyde + glycerone phosphate <=> D-fructofuranose 1-phosphate(2-) | intracellular | 4.1.2.13 | Bcfba1 [BC1G_04836] or BCIN_07g03760 [BC1G_12564] | -
MNXR39694_i: ATP:D-fructose-6-phosphate 1-phosphotransferase | H(+) + D-fructofuranose 1,6-bisphosphate(4-) + ADP <=> ATP + beta-D-fructofuranose 6-phosphate(2-) | intracellular | 2.7.1.11 | BCIN_08g06300 [BC1G_10994] or Bcfbp1 [BC1G_08819] | -
MNXR39683_i: D-Fructose-1,6-bisphosphate 1-phosphohydrolase | H2O + D-fructofuranose 1,6-bisphosphate(4-) <=> beta-D-fructofuranose 6-phosphate(2-) + phosphate | intracellular | 3.1.3.11 | Bcfbp1 [BC1G_08819] or BCIN_08g06300 [BC1G_10994] | -
MNXR35952_i: ATP:D-fructose 6-phosphotransferase | H(+) + ADP + beta-D-fructofuranose 6-phosphate(2-) <=> beta-D-fructofuranose + ATP | intracellular | 2.7.1.1, 2.7.1.4 | BCIN_01g09990 [BC1G_05322] or Bchxk [BC1G_12086] or Bcglk [BC1G_12178] | -
MNXR55906_i: D-Glucitol:NAD+ 2-oxidoreductase | H(+) + NADH(2-) + beta-D-fructofuranose <=> D-glucitol + NAD(+) | intracellular | 1.1.1.12, 1.1.1.14, 1.1.1.15, 1.1.1.9 | BCIN_06g03470 [BC1G_05697] or BCIN_01g02500 [BC1G_12937] or BCIN_05g01150 [BC1G_15180] | -
MNXR35749_i: D-Mannitol-1-phosphate:NAD+ 5-oxidoreductase | H(+) + NADH(2-) + beta-D-fructofuranose 6-phosphate(2-) <=> NAD(+) + D-sorbitol-6-phosphate | intracellular | 1.1.1.140, 1.1.1.17 | CND9 [BC1G_11550] | -
MNXR35756_i: beta-D-fructose-2,6-bisphosphate 2-phosphohydrolase | H2O + beta-D-fructofuranose 2,6-bisphosphate(4-) <=> beta-D-fructofuranose 6-phosphate(2-) + phosphate | intracellular | 3.1.3.25, 3.1.3.46 | BCIN_16g04350 [BC1G_12359] or Bcfbp26 [BC1G_15078] | -
MNXR33784_i: ATP:D-fructose-6-phosphate 2-phosphotransferase | H(+) + beta-D-fructofuranose 2,6-bisphosphate(4-) + ADP <=> ATP + beta-D-fructofuranose 6-phosphate(2-) | intracellular | 2.7.1.105, 2.7.1.11 | BCIN_15g03340 [BC1G_02969] | -
MNXR35641_i: D-mannose-6-phosphate aldose-ketose-isomerase | beta-D-fructofuranose 6-phosphate(2-) <=> D-mannopyranose 6-phosphate(2-) | intracellular | 5.3.1.8 | Bcpmi40 [BC1G_13823] or BCIN_14g03810 [BC1G_15797] | -
MNXR2949_i: ATP:D-mannose 6-phosphotransferase | H(+) + D-mannopyranose 6-phosphate(2-) + ADP <=> D-mannopyranose + ATP | intracellular | 2.7.1.1, 2.7.1.7 | BCIN_01g09990 [BC1G_05322] or Bchxk [BC1G_12086] or Bcglk [BC1G_12178] | -
MNXR15097_i: Protein-N(pai)-phosphohistidine:sugar N(pai)-phosphotransferase | 2 H(+) + D-mannopyranose 6-phosphate(2-) + Protein histidine <=> D-mannopyranose + Protein N(pi)-phospho-L-histidine | intracellular | 2.7.1.69 | BCIN_01g09990 [BC1G_05322] or Bchxk [BC1G_12086] or Bcglk [BC1G_12178] | -
MNXR4351_i: D-mannose 6-phosphate 1,6-phosphomutase | alpha-D-mannose 1-phosphate(2-) <=> D-mannopyranose 6-phosphate(2-) | intracellular | 5.4.2.8 | Bcsec53 [BC1G_00399] | -
MNXR3412_i: GTP:alpha-D-mannose-1-phosphate guanylyltransferase | H(+) + GTP + alpha-D-mannose 1-phosphate(2-) <=> diphosphate(3-) + GDP-alpha-D-mannose | intracellular | 2.7.7.13 | Bcpsa1 [BC1G_06124] or BCIN_13g05370 [BC1G_06429] | -
MNXR55693_i: GDP:D-mannose-1-phosphate guanylyltransferase | H(+) + GDP-alpha-D-mannose + phosphate <=> H(+) + GDP(2-) + alpha-D-mannose 1-phosphate(2-) | intracellular | 2.7.7.22 | Bcpsa1 [BC1G_06124] or BCIN_13g05370 [BC1G_06429] | -